# Protein biosynthesis > organelle machinery > plastidial ribosome > small ribosomal subunit proteome

Organism: Lactuca sativa
Source: MapMan bin assignment (PLAZA 5.0)

Protein biosynthesis > organelle machinery > plastidial ribosome > small ribosomal subunit proteome > component psRPS1 (2):
Lsat_1_v5_gn_1_40241 Lsat_1_v5_gn_6_69461

Protein biosynthesis > organelle machinery > plastidial ribosome > small ribosomal subunit proteome > component psRPS10 (1):
Lsat_1_v5_gn_9_90400

Protein biosynthesis > organelle machinery > plastidial ribosome > small ribosomal subunit proteome > component psRPS11 (5):
Lsat_1_v5_gn_6_69061, Lsat_1_v5_gn_8_146180, Lsat_1_v5_gn_5_61500, Lsat_1_v5_gn_2_92080, Lsat_1_v5_gn_0_41600

Protein biosynthesis > organelle machinery > plastidial ribosome > small ribosomal subunit proteome > component psRPS13 or mtRPS13 (1):
- Lsat_1_v5_gn_1_90901

Protein biosynthesis > organelle machinery > plastidial ribosome > small ribosomal subunit proteome > component psRPS15 (1):
Lsat_1_v5_gn_5_821

Protein biosynthesis > organelle machinery > plastidial ribosome > small ribosomal subunit proteome > component psRPS17 (1):
- Lsat_1_v5_gn_5_130940

Protein biosynthesis > organelle machinery > plastidial ribosome > small ribosomal subunit proteome > component psRPS19 (3):
- Lsat_1_v5_gn_3_22600
- Lsat_1_v5_gn_0_41560
- Lsat_1_v5_gn_5_50501

Protein biosynthesis > organelle machinery > plastidial ribosome > small ribosomal subunit proteome > component psRPS2 (2):
Lsat_1_v5_gn_0_46600, Lsat_1_v5_gn_8_19261

Protein biosynthesis > organelle machinery > plastidial ribosome > small ribosomal subunit proteome > component psRPS20 (1):
- Lsat_1_v5_gn_5_128220

Protein biosynthesis > organelle machinery > plastidial ribosome > small ribosomal subunit proteome > component psRPS21 or mtRPS21 (2):
- Lsat_1_v5_gn_2_94161
- Lsat_1_v5_gn_5_13260

Protein biosynthesis > organelle machinery > plastidial ribosome > small ribosomal subunit proteome > component psPSRP2 (1):
- Lsat_1_v5_gn_4_46280

Protein biosynthesis > organelle machinery > plastidial ribosome > small ribosomal subunit proteome > component psPSRP3 (2):
Lsat_1_v5_gn_3_38140, Lsat_1_v5_gn_9_32940

Protein biosynthesis > organelle machinery > plastidial ribosome > small ribosomal subunit proteome > component psPSRP4 (3):
Lsat_1_v5_gn_2_121221 Lsat_1_v5_gn_9_63261 Lsat_1_v5_gn_9_63281

Protein biosynthesis > organelle machinery > plastidial ribosome > small ribosomal subunit proteome > component psRPS3 (3):
- Lsat_1_v5_gn_3_22620
- Lsat_1_v5_gn_5_50461
- Lsat_1_v5_gn_3_113300

Protein biosynthesis > organelle machinery > plastidial ribosome > small ribosomal subunit proteome > component psRPS4 (1):
- Lsat_1_v5_gn_3_99201

Protein biosynthesis > organelle machinery > plastidial ribosome > small ribosomal subunit proteome > component psRPS5 (1):
- Lsat_1_v5_gn_7_21701

Protein biosynthesis > organelle machinery > plastidial ribosome > small ribosomal subunit proteome > component psRPS6 (1):
- Lsat_1_v5_gn_6_9541

Protein biosynthesis > organelle machinery > plastidial ribosome > small ribosomal subunit proteome > component psRPS7 (5):
Lsat_1_v5_gn_7_301, Lsat_1_v5_gn_1_95081, Lsat_1_v5_gn_3_14241, Lsat_1_v5_gn_0_40440, Lsat_1_v5_gn_9_5741

Protein biosynthesis > organelle machinery > plastidial ribosome > small ribosomal subunit proteome > component psRPS8 (1):
Lsat_1_v5_gn_1_116300

Protein biosynthesis > organelle machinery > plastidial ribosome > small ribosomal subunit proteome > component psRPS9 (1):
Lsat_1_v5_gn_6_113160

Identifier: 17.7.2.2
Parent bin: Protein biosynthesis > organelle machinery > plastidial ribosome
Child terms with annotated genes: Protein biosynthesis > organelle machinery > plastidial ribosome > small ribosomal subunit proteome > component psRPS1 (2); Protein biosynthesis > organelle machinery > plastidial ribosome > small ribosomal subunit proteome > component psRPS10 (1); Protein biosynthesis > organelle machinery > plastidial ribosome > small ribosomal subunit proteome > component psRPS11 (5); Protein biosynthesis > organelle machinery > plastidial ribosome > small ribosomal subunit proteome > component psRPS13 or mtRPS13 (1); Protein biosynthesis > organelle machinery > plastidial ribosome > small ribosomal subunit proteome > component psRPS15 (1); Protein biosynthesis > organelle machinery > plastidial ribosome > small ribosomal subunit proteome > component psRPS17 (1); Protein biosynthesis > organelle machinery > plastidial ribosome > small ribosomal subunit proteome > component psRPS19 (3); Protein biosynthesis > organelle machinery > plastidial ribosome > small ribosomal subunit proteome > component psRPS2 (2); Protein biosynthesis > organelle machinery > plastidial ribosome > small ribosomal subunit proteome > component psRPS20 (1); Protein biosynthesis > organelle machinery > plastidial ribosome > small ribosomal subunit proteome > component psRPS21 or mtRPS21 (2); Protein biosynthesis > organelle machinery > plastidial ribosome > small ribosomal subunit proteome > component psPSRP2 (1); Protein biosynthesis > organelle machinery > plastidial ribosome > small ribosomal subunit proteome > component psPSRP3 (2); Protein biosynthesis > organelle machinery > plastidial ribosome > small ribosomal subunit proteome > component psPSRP4 (3); Protein biosynthesis > organelle machinery > plastidial ribosome > small ribosomal subunit proteome > component psRPS3 (3); Protein biosynthesis > organelle machinery > plastidial ribosome > small ribosomal subunit proteome > component psRPS4 (1); Protein biosynthesis > organelle machinery > plastidial ribosome > small ribosomal subunit proteome > component psRPS5 (1); Protein biosynthesis > organelle machinery > plastidial ribosome > small ribosomal subunit proteome > component psRPS6 (1); Protein biosynthesis > organelle machinery > plastidial ribosome > small ribosomal subunit proteome > component psRPS7 (5); Protein biosynthesis > organelle machinery > plastidial ribosome > small ribosomal subunit proteome > component psRPS8 (1); Protein biosynthesis > organelle machinery > plastidial ribosome > small ribosomal subunit proteome > component psRPS9 (1)
